# Protein biosynthesis > organelle machinery > translation elongation > elongation factor (EF-Tu)

Organism: Triticum aestivum
Source: MapMan bin assignment (PLAZA 5.0)

Genes assigned to this bin (8):
- LOC123087584 (elongation factor Tu, mitochondrial)
- LOC123099179 (elongation factor Tu, mitochondrial-like)
- LOC123114345 (elongation factor Tu, mitochondrial)
- LOC123117800 (elongation factor Tu, mitochondrial-like)
- LOC123123841 (elongation factor Tu, mitochondrial)
- LOC123127593 (elongation factor Tu, chloroplastic)
- LOC123137329 (elongation factor Tu, chloroplastic)
- LOC123144695 (elongation factor Tu, chloroplastic)

Identifier: 17.7.4.1
Parent bin: Protein biosynthesis > organelle machinery > translation elongation
